Organism: Allium sativum
Source: MapMan bin assignment (PLAZA 5.0)

Genes assigned to this bin (1):
- Asa4G01050

MapMan bin: Phytohormone action > abscisic acid > perception and signalling > signal transducer (AIP2)
Identifier: 11.1.2.2
Parent bin: Phytohormone action > abscisic acid > perception and signalling
